Oxidoreductases: acting on the aldehyde or oxo group of donors (EC 1.2) in the metabolic network bigg_iJO1366 of Escherichia coli (strain K12)

- Glycolaldehyde dehydrogenase (GCALDD): NAD(+) + glycolaldehyde + H2O => NADH + 2 H(+) + glycolate [cytoplasm]. Genes: aldA. EC 1.2.1.21
- Gamma-glutamyl-gamma aminobutyric acid dehydrogenase (GGGABADr): NADP(+) + 4-(gamma-L-glutamylamino)butanal + H2O <=> NADPH + 4-(gamma-L-glutamylamino)butanoate + 2 H(+) [cytoplasm]. Genes: puuC. EC 1.2.1.99
- 1-pyrroline-5-carboxylate dehydrogenase (P5CD): (S)-1-pyrroline-5-carboxylate + NAD(+) + 2 H2O => NADH + H(+) + L-glutamate [cytoplasm]. Genes: putA. EC 1.2.1.88
- Succinylglutamic semialdehyde dehydrogenase (SGSAD): NAD(+) + N-succinyl-L-glutamate 5-semialdehyde + H2O => NADH + N-succinyl-L-glutamate + 2 H(+) [cytoplasm]. Genes: astD. EC 1.2.1.71
- Succinate-semialdehyde dehydrogenase (NAD) (SSALx): NAD(+) + succinate semialdehyde + H2O => NADH + 2 H(+) + succinate [cytoplasm]. Genes: sad. EC 1.2.1.16
- Succinate-semialdehyde dehydrogenase (NADP) (SSALy): NADP(+) + succinate semialdehyde + H2O => NADPH + 2 H(+) + succinate [cytoplasm]. Genes: sad or gabD. EC 1.2.1.79, 1.2.1.16
- Glutamyl-tRNA reductase (GLUTRR): NADPH + L-Glutamyl-tRNA(Glu) => NADP(+) + (S)-4-amino-5-oxopentanoate + a tRNAglu [cytoplasm]. Genes: hemA. EC 1.2.1.70
- Aldehyde dehydrogenase (phenylacetaldehyde, NAD) (ALDD19xr): NADH + 2 H(+) + 2-phenylacetate <=> NAD(+) + 2-phenylacetaldehyde + H2O [cytoplasm]. Genes: feaB. EC 1.2.1.39
- Acetaldehyde dehydrogenase (acetylating) (ACALD): acetyl-CoA + NADH + H(+) <=> CoA + NAD(+) + acetaldehyde [cytoplasm]. Genes: mhpF or adhE. EC 1.2.1.10
- 2-Oxogluterate dehydrogenase (AKGDH): CoA + NAD(+) + 2-oxoglutarate => succinyl-CoA + NADH + CO2 [cytoplasm]. Genes: lpd and sucA and sucB. EC 1.2.4.2, 1.8.1.4, 2.3.1.61
- Lactaldehyde dehydrogenase (LCADi): NAD(+) + (S)-lactaldehyde + H2O => NADH + (S)-lactate + 2 H(+) [cytoplasm]. Genes: aldA. EC 1.2.1.22, 1.2.1.21
- Pyruvate oxidase (POX): ubiquinone-8 + pyruvate + H2O => ubiquinol-8 + CO2 + acetate [cytoplasm]. Genes: poxB. EC 1.2.5.1
- Glyceraldehyde-3-phosphate dehydrogenase (GAPD): (2R)-3-phospho-glyceroyl phosphate + NADH + 3 H(+) <=> NAD(+) + glyceraldehyde 3-phosphate + phosphate [cytoplasm]. Genes: gapA. EC 1.2.1.12
- Aminobutyraldehyde dehydrogenase (ABUTD): NAD(+) + 4-aminobutanal + H2O => NADH + 4-aminobutanoate + 2 H(+) [cytoplasm]. Genes: patD. EC 1.2.1.19
- N-acetyl-g-glutamyl-phosphate reductase (AGPR): N-acetyl-L-glutamate 5-semialdehyde + NADP(+) + phosphate <=> NADPH + N-acetyl-L-glutamyl 5-phosphate + H(+) [cytoplasm]. Genes: argC. EC 1.2.1.38
- Aldehyde dehydrogenase (acetaldehyde, NAD) (ALDD2x): NAD(+) + acetaldehyde + H2O => NADH + 2 H(+) + acetate [cytoplasm]. Genes: puuC. EC 1.2.1.5
- Aldehyde dehydrogenase (acetaldehyde, NADP) (ALDD2y): NADP(+) + acetaldehyde + H2O => NADPH + 2 H(+) + acetate [cytoplasm]. Genes: aldB. EC 1.2.1.4
- Aldehyde dehydrogenase (propanal, NADP) (ALDD3y): NADP(+) + propanal + H2O => propanoate + NADPH + 2 H(+) [cytoplasm]. Genes: aldB. EC 1.2.1.4
- Aldehyde dehydrogenase (butanal, NAD) (ALDD4): butanal + NAD(+) + H2O => NADH + 2 H(+) + butanoate [cytoplasm]. EC 1.2.1.3, 1.2.1.19
- Aspartate-semialdehyde dehydrogenase (ASAD): 4-phospho-L-aspartate + NADPH + H(+) <=> NADP(+) + L-aspartate 4-semialdehyde + phosphate [cytoplasm]. Genes: asd. EC 1.2.1.11
- Betaine-aldehyde dehydrogenase (BETALDHx): NAD(+) + betaine aldehyde + H2O => NADH + 2 H(+) + glycine betaine [cytoplasm]. Genes: betB. EC 1.2.1.8
- Betaine-aldehyde dehydrogenase (BETALDHy): NADP(+) + betaine aldehyde + H2O => NADPH + 2 H(+) + glycine betaine [cytoplasm]. Genes: betB. EC 1.2.1.8
- Erythrose 4-phosphate dehydrogenase (E4PD): NADH + 4-phospho-D-erythronate + 2 H(+) <=> NAD(+) + D-erythrose 4-phosphate + H2O [cytoplasm]. Genes: epd or gapA. EC 1.2.1.72
- Glutamate-5-semialdehyde dehydrogenase (G5SD): L-glutamyl 5-phosphate + NADPH + H(+) => L-glutamate 5-semialdehyde + NADP(+) + phosphate [cytoplasm]. Genes: proA. EC 1.2.1.41
